Organism: Oryza sativa ssp. japonica
Source: MapMan bin assignment (PLAZA 5.0)

Ribokinase (1):
LOC4326855

MapMan bin: Carbohydrate metabolism > ribose metabolism
Identifier: 3.8
Parent bin: Carbohydrate metabolism
Child terms with annotated genes: Carbohydrate metabolism > ribose metabolism > ribokinase (1)
